Complex: Predicted complex CCNG1-CPSF4L
Organism: Homo sapiens
Complex Portal accession: CPX-25168

Components:
- CPSF4L (Putative cleavage and polyadenylation specificity factor subunit 4-like protein, UniProt A6NMK7)
- CCNG1 (Cyclin-G1, UniProt P51959)

hu.MAP: huMAP3_02735.1
Evidence: machine learning method evidence used in automatic assertion (ECO:0008004)